A KEGG organism pathway
Organism: Paracoccus versutus (Prokaryotes > Bacteria > Alphaproteobacteria > Paracoccus)
Projected from a reference pathway through KEGG orthologs, so not all of it need apply to this organism.

Reactions
- epsilon-Caprolactone => 6-Hydroxyhexanoic acid. epsilon-Caprolactone + H2O <=> 6-Hydroxyhexanoic acid (R03751, EC 3.1.1.17). Catalysed by gluconolactonase: E3U25_00575.
- 5-Carboxy-2-pentenoyl-CoA => (3S)-3-Hydroxyadipyl-CoA. 5-Carboxy-2-pentenoyl-CoA + H2O <=> (3S)-3-Hydroxyadipyl-CoA (R06942, EC 4.2.1.17). Catalysed by enoyl-CoA hydratase: E3U25_00735; 3-hydroxyacyl-CoA dehydrogenase / enoyl-CoA hydratase / 3-hydroxybutyryl-CoA epimerase: E3U25_10225.
- (3S)-3-Hydroxyadipyl-CoA => 3-Oxoadipyl-CoA. (3S)-3-Hydroxyadipyl-CoA + NAD+ <=> 3-Oxoadipyl-CoA + NADH + H+ (R06941, EC 1.1.1.35). Catalysed by 3-hydroxyacyl-CoA dehydrogenase / enoyl-CoA hydratase / 3-hydroxybutyryl-CoA epimerase: E3U25_10225.
- Cyclohexane => Cyclohexanol. Cyclohexane + Oxygen + NADH + H+ <=> Cyclohexanol + NAD+ + H2O (R06945, EC 1.14.15.3). Catalysed by alkane 1-monooxygenase: E3U25_15975.
- Cyclohexanol <=> Cyclohexanone. Cyclohexanone + NADH + H+ <=> Cyclohexanol + NAD+ (R02229, EC 1.1.1.163). Catalysed by cyclopentanol dehydrogenase: E3U25_08870.

Name of this pathway: Caprolactam degradation - Paracoccus versutus
KEGG pathway pver00930
Class: Metabolism > Xenobiotics biodegradation and metabolism
